L-asparagine biosynthesis in Rhynchophorus ferrugineus

Class: Amino-acid biosynthesis. Proteins placed by automatic annotation (unreviewed entries).

Sub-pathway: L-asparagine from L-aspartate (L-Gln route)
Step 1 of 1: asparagine synthase (glutamine-hydrolyzing) (EC 6.3.5.4). Genes: GWI33_015733 (A0A834M5P1)
  L-aspartate + L-glutamine + ATP + H2O = L-asparagine + L-glutamate + AMP + diphosphate + H(+) [RHEA:12228]
